Organism: Trinickia violacea. Proteins placed by automatic annotation (unreviewed entries).

Sub-pathway: 3,4-dihydroxybenzoate from 3-dehydroquinate
Step 2 of 2: 3-dehydroshikimate dehydratase (EC 4.2.1.118). Genes: FAZ95_32745 (A0A4P8IWP4)
  3-dehydroshikimate = 3,4-dihydroxybenzoate + H2O [RHEA:24848]

Pathway: 3,4-dihydroxybenzoate biosynthesis (aromatic compound metabolism) in Trinickia violacea.
